# Protein homeostasis > proteolysis > aspartic-type peptidase activities > A1-class protease (Pepsin)

Organism: Vaccinium macrocarpon
Source: MapMan bin assignment (PLAZA 5.0)

Genes assigned to this bin (55):
vmacro04663, vmacro08732, vmacro13166, vmacro07351, vmacro11281, vmacro00827, vmacro15311, vmacro19762, vmacro03237, vmacro15309, vmacro11283, vmacro15305, vmacro15306, vmacro11255, vmacro01668, vmacro07466, vmacro23031, vmacro00565, vmacro05231, vmacro22202, vmacro03676, vmacro23106, vmacro12822, vmacro08643, vmacro11257,
vmacro00826, vmacro11285, vmacro13756, vmacro19587, vmacro15310, vmacro11282, vmacro17666, vmacro08283, vmacro11280, vmacro12763, vmacro05028, vmacro18437, vmacro22203, vmacro15307, vmacro12191, vmacro11278, vmacro11284, vmacro12936, vmacro19646, vmacro19074, vmacro11256, vmacro16005, vmacro17981, vmacro02560, vmacro17667,
vmacro11279, vmacro22204, vmacro11441, vmacro00788, vmacro18272

Identifier: 19.4.3.1
Parent bin: Protein homeostasis > proteolysis > aspartic-type peptidase activities
